ABC transporters - Bradyrhizobium elkanii
KEGG pathway bel02010
Organism: Bradyrhizobium elkanii (Prokaryotes > Bacteria > Alphaproteobacteria > Bradyrhizobium)
Genes are placed on KEGG's reference pathway by orthology. The organism may not use every step.
Class: Environmental Information Processing > Membrane transport

## Interactions and regulation (reference wiring, genes placed by orthology)
Sulfate/Thiosulfate is linked to the complex of BE61_89090 [cysA] + BE61_89100 [cysW] + BE61_89110 [cysU] (relation type not given).
Orthophosphate is linked to the complex of pstB + pstA + pstC + pstS (relation type not given).
Tungstate is linked to the complex of BE61_35830 [tupB] + BE61_35840 [tupA] (relation type not given).
Nitrate/Nitrite/Cyanate is linked to the complex of nrtC + nrtB + nrtA/BE61_42780 [nrtA] (relation type not given).
Orthophosphoric monoester is linked to the complex of phoC + phoT/phoE + phoD (relation type not given).
Lipopolysaccharide is linked to the complex of BE61_40370 [wzt]/BE61_59630 [wzt] + BE61_40360 [wzm] (relation type not given).
Alkanesulfonate is linked to the complex of ssuB group (ssuB, BE61_10910 [ssuB], BE61_27990 [ssuB], BE61_28820 [ssuB], BE61_33920 [ssuB], BE61_37250 [ssuB], BE61_73300 [ssuB]) + ssuC group (ssuC, BE61_10900 [ssuC], BE61_28000 [ssuC], BE61_28830 [ssuC], BE61_33930 [ssuC], BE61_37260 [ssuC], BE61_73310 [ssuC]) + ssuA group (ssuA, alkanesulfonate transport protein, BE61_10880 [ssuA], BE61_27980 [ssuA], BE61_28070 [ssuA], BE61_28810 [ssuA], BE61_33910 [ssuA], BE61_37310 [ssuA], BE61_73270 [ssuA], BE61_73320 [ssuA]) (relation type not given).
L-Glutamate/L-Aspartate is linked to the complex of BE61_79400 [gltL]/BE61_84100 [gltL] + BE61_79420 [gltJ]/BE61_84120 [gltJ] + BE61_79410 [gltK]/BE61_84110 [gltK] + gltI group (gltI, BE61_54610 [gltI], BE61_79380 [gltI], BE61_84130 [gltI]) (relation type not given).
Lipo-oligosaccharide is linked to the complex of nodI + nodJ (relation type not given).
Fe3+ is linked to the complex of BE61_04850 [afuC] + BE61_04870 [afuB]/BE61_72640 [afuB] + BE61_04860 [afuA] group (BE61_04860 [afuA], BE61_39450 [afuA], BE61_53360 [afuA], BE61_72630 [afuA]) (relation type not given).
Molybdate is linked to the complex of modC/BE61_80430 [modC] + modB + modA group (modA, BE61_34990 [modA], BE61_39430 [modA], BE61_60700 [modA], BE61_80420 [modA]) (relation type not given).
L-Amino acid is linked to the complex of BE61_55480 [aapP] + BE61_55470 [aapM]/BE61_75460 [aapM] + BE61_55460 [aapQ]/BE61_75470 [aapQ] + BE61_02910 [aapJ]/BE61_55450 [aapJ]/BE61_75500 [aapJ] (relation type not given).
Lipoprotein is linked to the complex of BE61_54140 [lolD] + BE61_54130 [lolC_E_F] (relation type not given).
Putrescine is linked to the complex of BE61_22760 [potI] + BE61_22740 [potG] + potF + BE61_22750 [potH] (relation type not given).
Lipopolysaccharide is linked to the complex of lptB + BE61_61300 [lptG] + BE61_61290 [lptF] (relation type not given).
Heme is linked to the complex of ccmA + ccmB + ccmC (relation type not given).
Maltose/Maltodextrin is linked to BE61_31910 [malK] group (BE61_31910 [malK], BE61_01990 [msmX], BE61_33850 [msmX], BE61_33860 [msmX], BE61_34050 [msmX], BE61_46040 [msmX], BE61_46050 [msmX], BE61_57100 [msmX], BE61_63350 [msmX], BE61_72620 [msmX]) (relation type not given).
Betaine/Choline/L-Proline is linked to the complex of BE61_27360 [opuA]/BE61_37100 [opuA] + BE61_27370 [opuC]/BE61_37090 [opuC] (relation type not given).
Galactose oligosaccharide/Cyclomaltodextrin/Maltodextrin is linked to BE61_31910 [malK] group (relation type not given).
L-Valine/L-Leucine/L-Isoleucine is linked to the complex of livF group (livF, BE61_13480 [livF], BE61_14370 [livF], BE61_14530 [livF], BE61_16860 [livF], BE61_27090 [livF], BE61_27300 [livF], BE61_30840 [livF], BE61_36620 [livF], BE61_37360 [livF], BE61_38580 [livF], BE61_39020 [livF], BE61_40520 [livF], BE61_40700 [livF], BE61_61900 [livF], BE61_62800 [livF], BE61_65880 [livF], BE61_66920 [livF], BE61_70630 [livF], BE61_70800 [livF], BE61_71180 [livF], BE61_72580 [livF], BE61_72800 [livF], BE61_75670 [livF], BE61_85330 [livF], BE61_86760 [livF], BE61_90370 [livF]) + livG group (livG, BE61_14380 [livG], BE61_27750 [livG], BE61_36610 [livG], BE61_70640 [livG], BE61_13470 [livG], BE61_14540 [livG], BE61_16850 [livG], BE61_27290 [livG], BE61_28460 [livG], BE61_30800 [livG], BE61_37350 [livG], BE61_38570 [livG], BE61_39010 [livG], BE61_40580 [livG], BE61_40690 [livG], BE61_43380 [livG], BE61_61910 [livG], BE61_62750 [livG], BE61_65870 [livG], BE61_66930 [livG], BE61_70810 [livG], BE61_71190 [livG], BE61_72570 [livG], BE61_72810 [livG], BE61_75680 [livG], BE61_85320 [livG], BE61_86770 [livG], BE61_90380 [livG]) + BE61_13460 [livM] group (BE61_13460 [livM], BE61_14510 [livM], BE61_16840 [livM], BE61_27280 [livM], BE61_28470 [livM], BE61_30820 [livM], BE61_37380 [livM], BE61_38550 [livM], BE61_39000 [livM], BE61_40540 [livM], BE61_40680 [livM], BE61_43390 [livM], BE61_61870 [livM], BE61_62780 [livM], BE61_65900 [livM], BE61_66900 [livM], BE61_69420 [livM], BE61_70820 [livM], BE61_71200 [livM], BE61_72560 [livM], BE61_75710 [livM], BE61_85310 [livM], BE61_86780 [livM], BE61_90390 [livM]) + livH group (livH, BE61_13450 [livH], BE61_14390 [livH], BE61_14520 [livH], BE61_16830 [livH], BE61_27060 [livH], BE61_27270 [livH], BE61_27740 [livH], BE61_28480 [livH], BE61_30810 [livH], BE61_36600 [livH], BE61_37370 [livH], BE61_38540 [livH], BE61_38990 [livH], BE61_40550 [livH], BE61_40670 [livH], BE61_43400 [livH], BE61_61880 [livH], BE61_62760 [livH], BE61_65890 [livH], BE61_66910 [livH], BE61_69430 [livH], BE61_70650 [livH], BE61_70830 [livH], BE61_71210 [livH], BE61_72550 [livH], BE61_72820 [livH], BE61_75700 [livH], BE61_85300 [livH], BE61_86790 [livH], BE61_90400 [livH]) + livK group (livK, BE61_03570 [livK], BE61_10760 [livK], BE61_10770 [livK], BE61_11020 [livK], BE61_12130 [livK], BE61_12370 [livK], BE61_12470 [livK], BE61_13500 [livK], BE61_14350 [livK], BE61_14460 [livK], BE61_14470 [livK], BE61_14480 [livK], BE61_14490 [livK], BE61_14500 [livK], BE61_17850 [livK], BE61_18170 [livK], BE61_22300 [livK], BE61_27050 [livK], BE61_27260 [livK], BE61_27730 [livK], BE61_28170 [livK], BE61_28500 [livK], BE61_30830 [livK], BE61_31620 [livK], BE61_32840 [livK], BE61_34190 [livK], BE61_34690 [livK], BE61_35070 [livK], BE61_35600 [livK], BE61_36590 [livK], BE61_37220 [livK], BE61_38530 [livK], BE61_38980 [livK], BE61_40530 [livK], BE61_40660 [livK], BE61_40800 [livK], BE61_42710 [livK], BE61_43350 [livK], BE61_50160 [livK], BE61_59660 [livK], BE61_61680 [livK], BE61_61890 [livK], BE61_62790 [livK], BE61_63440 [livK], BE61_64830 [livK], BE61_64920 [livK], BE61_65020 [livK], BE61_65910 [livK], BE61_66940 [livK], BE61_67250 [livK], BE61_67920 [livK], BE61_68050 [livK], BE61_69400 [livK], BE61_69440 [livK], BE61_70660 [livK], BE61_70840 [livK], BE61_71220 [livK], BE61_72540 [livK], BE61_72830 [livK], BE61_73180 [livK], BE61_75400 [livK], BE61_75720 [livK], BE61_77210 [livK], BE61_78030 [livK], BE61_85290 [livK], BE61_86800 [livK], BE61_86960 [livK], BE61_86980 [livK], BE61_90410 [livK], BE61_90490 [livK]) (relation type not given).
Melibiose/Raffinose/Isomaltotriose is linked to BE61_01990 [msmX] group (BE61_01990 [msmX], BE61_33850 [msmX], BE61_33860 [msmX], BE61_34050 [msmX], BE61_46040 [msmX], BE61_46050 [msmX], BE61_57100 [msmX], BE61_63350 [msmX], BE61_72620 [msmX]) (relation type not given).
Mannitol/D-Sorbitol is linked to the complex of BE61_31910 [malK] group + BE61_31900 [smoG] + BE61_31890 [smoF] + BE61_31880 [smoE] (relation type not given).
D-Methionine is linked to the complex of BE61_28050 [metN] + BE61_28060 [metI] + BE61_27870 [metQ] group (BE61_27870 [metQ], BE61_28080 [metQ], BE61_28090 [metQ], BE61_28120 [metQ]) (relation type not given).
Urea is linked to the complex of BE61_11760 [urtE] group (livF, BE61_11760 [urtE], BE61_67180 [urtE], BE61_67360 [urtE], BE61_89630 [urtE]) + BE61_11750 [urtD] group (livG, BE61_11750 [urtD], BE61_67190 [urtD], BE61_67370 [urtD], BE61_89640 [urtD]) + livM group (livM, BE61_11740 [urtC], BE61_67200 [urtC], BE61_67380 [urtC], BE61_89650 [urtC]) + BE61_11720 [urtB] group (livH, BE61_11720 [urtB], BE61_67210 [urtB], BE61_67390 [urtB], BE61_89660 [urtB]) + BE61_11690 [urtA] group (livK, BE61_11690 [urtA], BE61_11700 [urtA], BE61_11730 [urtA], BE61_62250 [urtA], BE61_67400 [urtA], BE61_89670 [urtA]) (relation type not given).
Sucrose/Maltose/alpha,alpha-Trehalose is linked to BE61_01990 [msmX] group (relation type not given).
alpha,alpha-Trehalose/Maltose is linked to BE61_31910 [malK] (relation type not given).
Cellobiose is linked to BE61_01990 [msmX] group (relation type not given).
alpha-1,5-L-Arabinobiose/alpha-1,5-L-Arabinotriose/alpha-1,5-L-Arabinotetraose is linked to BE61_01990 [msmX] group (relation type not given).
Chitobiose is linked to BE61_01990 [msmX] group (relation type not given).
Phospholipid is linked to the complex of BE61_21690 [mlaF]/BE61_23490 [mlaF]/BE61_41180 [mlaF] + BE61_21680 [mlaE]/BE61_23480 [mlaE]/BE61_41170 [mlaE] + BE61_21700 [mlaD] group (BE61_21700 [mlaD], BE61_23500 [mlaD], BE61_24870 [mlaD], BE61_41190 [mlaD]) (relation type not given).
D-Glucose/D-Mannose is linked to BE61_01990 [msmX] group (relation type not given).
Adenosine/Inosine/Uridine is linked to the complex of BE61_73580 [bmpA] + BE61_73600 [nupC] + BE61_73620 [nupA] + BE61_73590 [nupB] (relation type not given).
AI-2/D-Ribose/D-Xylose is linked to the complex of rbsA/BE61_27830 [rbsA]/BE61_54020 [rbsA] + rbsC group (rbsC, BE61_01120 [rbsC], BE61_01140 [rbsC], BE61_27820 [rbsC], BE61_54010 [rbsC], BE61_65780 [rbsC], BE61_65800 [rbsC], BE61_68010 [rbsC], BE61_68030 [rbsC]) + BE61_01130 [rbsB] group (BE61_01130 [rbsB], BE61_27840 [rbsB], BE61_54030 [rbsB], BE61_65790 [rbsB], BE61_68020 [rbsB]) (relation type not given).
sn-Glycerol 3-phosphate is linked to the complex of BE61_08900 [ugpC] + BE61_08910 [ugpE] + BE61_08920 [ugpA] + ugpB/BE61_90640 [ugpB] (relation type not given).
Glycerol is linked to the complex of BE61_29560 [glpS] + BE61_29590 [glpQ] + BE61_29580 [glpP] + BE61_29610 [glpV] + BE61_29570 [glpT] (relation type not given).

## Genes
BE61_89120: ABC transporter sulfate-binding protein [K23163]
BE61_89110: sulfate ABC transporter permease protein [K02046]
BE61_89100: sulfate ABC transporter permease protein [K02047]
BE61_89090: sulfate ABC transporter ATP-binding protein [K02045; EC 7.3.2.3]
BE61_35840: hypothetical protein [K05772]
BE61_35830: ABC transporter permease [K05773]
BE61_42780: ABC transporter nitrate-binding protein [K15576]
nrtA (BE61_72280): ABC transporter nitrate-binding protein [K15576]
nrtB (BE61_42790): nitrate ABC transporter permease protein [K15577]
nrtB (BE61_72270): nitrate ABC transporter permease protein [K15577]
nrtC (BE61_42800): nitrate ABC transporter ATP-binding protein [K15578; EC 7.3.2.4]
nrtC (BE61_72260): nitrate ABC transporter ATP-binding protein [K15578; EC 7.3.2.4]
BE61_10880: ABC transporter substrate-binding protein [K15553]
ssuA (BE61_25070): ABC transporter aliphatic-sulfonate-binding protein [K15553]
ssuA (BE61_25080): ABC transporter substrate-binding protein [K15553]
BE61_27980: sulfonate ABC transporter, periplasmic-binding protein [K15553]
BE61_28070: ABC transporter substrate-binding protein [K15553]
BE61_28810: ABC transporter substrate-binding protein [K15553]
BE61_33910: ABC-type nitrate/sulfonate/bicarbonate transport systems, periplasmic component [K15553]
BE61_37310: ABC transporter substrate-binding protein [K15553]
ssuA (BE61_54620): sulfonate transport system substrate-binding protein [K15553]
BE61_73270: alkanesulfonate ABC transporter, substrate binding protein [K15553]
BE61_73320: ABC transporter substrate-binding protein [K15553]
ssuA (BE61_73330): aliphatic sulfonates binding protein [K15553]
alkanesulfonate transport protein (BE61_73350): ABC superfamily,substrate binding unit [K15553]
BE61_10900: ABC transporter permease [K15554]
ssuC (BE61_25100): aliphatic sulfonate ABC transporter permease protein [K15554]
BE61_28000: aliphatic sulfonate ABC transporter permease protein [K15554]
BE61_28830: ABC transporter permease [K15554]
BE61_33930: ABC-type nitrate/sulfonate/bicarbonate transport system, permease component [K15554]
BE61_37260: ABC transporter permease [K15554]
BE61_73310: ABC transporter permease [K15554]
BE61_10910: ABC transporter ATP-binding protein [K15555; EC 7.6.2.14]
ssuB (BE61_25110): aliphatic sulfonate ABC transporter ATP-binding protein [K15555; EC 7.6.2.14]
BE61_27990: aliphatic sulfonate ABC transporter ATP-binding protein [K15555; EC 7.6.2.14]
BE61_28820: ABC transporter ATP-binding protein [K15555; EC 7.6.2.14]
BE61_33920: ABC transporter ATP-binding protein [K15555; EC 7.6.2.14]
BE61_37250: ABC transporter ATP-binding protein [K15555; EC 7.6.2.14]
BE61_73300: ABC transporter ATP-binding protein [K15555; EC 7.6.2.14]
BE61_34990: hypothetical protein [K02020]
modA (BE61_37330): molybdate transport system substrate-binding protein [K02020]
BE61_39430: ABC-type molybdate transport system, periplasmic component [K02020]
BE61_60700: hypothetical protein [K02020]
BE61_80420: molybdenum ABC transporter Molybdate-binding protein [K02020]
modA (BE61_91080): ABC transporter molybdenum-binding protein [K02020]
modB (BE61_81040): molybdenum transport system permease protein [K02018]
modB (BE61_91090): molybdenum ABC transporter permease protein [K02018]
BE61_80430: molybdenum transport ATP-binding protein modC homolog [K02017; EC 7.3.2.5]
modC (BE61_91100): molybdenum ABC transporter ATP-binding protein [K02017; EC 7.3.2.5]
BE61_04860: ABC-type Fe3+ transport system, periplasmic component [K02012]
BE61_39450: ABC-type Fe3+ transport system, periplasmic component [K02012]
BE61_53360: ABC transporter substrate-binding protein [K02012]
BE61_72630: ABC-type Fe3+ transport system, periplasmic component [K02012]
BE61_04870: ABC-type Fe3+ transport system, permease component [K02011]
BE61_72640: ABC-type Fe3+ transport system, permease component [K02011]
BE61_04850: ABC-type spermidine/putrescine transport systems, ATPase component [K02010; EC 7.2.2.7]
potF (BE61_63800): putrescine transport system substrate-binding protein [K11073]
BE61_22760: ABC transporter permease [K11074]
BE61_22750: ABC transporter permease [K11075]
BE61_22740: ABC transporter ATP-binding protein [K11076; EC 7.6.2.16]
BE61_27370: ABC transporter permease [K05845]
BE61_37090: ABC transporter permease [K05845]
BE61_27360: ABC transporter ATP-binding protein [K05847; EC 7.6.2.9]
BE61_37100: ABC transporter ATP-binding protein [K05847; EC 7.6.2.9]
BE61_31910: ABC transporter ATP-binding protein [K10111; EC 7.5.2.-]
BE61_01990: ABC transporter ATP-binding protein [K10112; EC 7.5.2.-]
BE61_33850: carbohydrate ABC transporter ATP-binding protein, CUT1 family [K10112; EC 7.5.2.-]
BE61_33860: carbohydrate ABC transporter ATP-binding protein, CUT1 family [K10112; EC 7.5.2.-]
BE61_34050: ABC transporter ATP-binding protein [K10112; EC 7.5.2.-]
BE61_46040: ABC transporter ATP-binding protein [K10112; EC 7.5.2.-]
BE61_46050: ABC transporter ATP-binding protein [K10112; EC 7.5.2.-]
BE61_57100: ABC transporter ATP-binding protein [K10112; EC 7.5.2.-]
BE61_63350: ABC transporter ATP-binding protein [K10112; EC 7.5.2.-]
BE61_72620: ABC transporter ATP-binding protein [K10112; EC 7.5.2.-]
BE61_31880: ABC transporter substrate-binding protein [K10227]
BE61_31890: ABC transporter permease [K10228]
BE61_31900: ABC transporter permease [K10229]
BE61_67750: ABC transporter sugar-binding protein [K10546]
BE61_67730: sugar ABC transporter permease protein [K10547]
BE61_67740: sugar ABC transporter ATP-binding protein [K10548; EC 7.5.2.-]
BE61_21700: ABC transporter substrate-binding protein [K02067]
BE61_23500: ABC transporter substrate-binding protein [K02067]
BE61_24870: hypothetical protein [K02067]
BE61_41190: hypothetical protein [K02067]
BE61_21680: ABC transporter permease [K02066]
BE61_23480: ABC transporter permease [K02066]
BE61_41170: ABC transporter permease [K02066]
BE61_21690: ABC transporter ATP-binding protein [K02065]
BE61_23490: ABC transporter ATP-binding protein [K02065]
BE61_41180: ABC transporter ATP-binding protein [K02065]
BE61_73580: ABC transporter substrate-binding protein [K07335]
BE61_73590: ABC transporter permease [K23535]
BE61_73600: ABC transporter permease [K23536]
BE61_73620: ABC transporter ATP-binding protein [K23537]
BE61_01130: ABC transporter substrate-binding protein [K10439]
BE61_27840: ABC transporter sugar-binding protein [K10439]
BE61_54030: ABC transporter substrate-binding protein [K10439]
BE61_65790: monosaccharide ABC transporter substrate-binding protein, CUT2 family [K10439]
BE61_68020: ABC transporter substrate-binding protein [K10439]
BE61_01120: ABC transporter permease [K10440]
BE61_01140: ABC transporter permease [K10440]
BE61_27820: sugar ABC transporter permease protein [K10440]
BE61_54010: ABC transporter permease [K10440]
BE61_65780: ABC transporter permease [K10440]
BE61_65800: ABC transporter permease [K10440]
rbsC (BE61_66030): ribose transport system permease protein [K10440]
rbsC (BE61_66040): ribose transport system permease protein [K10440]
BE61_68010: ABC transporter permease [K10440]
BE61_68030: ABC transporter permease [K10440]
BE61_27830: sugar ABC transporter ATP-binding protein [K10441; EC 7.5.2.7]
BE61_54020: ABC transporter ATP-binding protein [K10441; EC 7.5.2.7]
rbsA (BE61_66020): ribose transport system ATP-binding protein [K10441; EC 7.5.2.7]
BE61_29610: ABC transporter substrate-binding protein [K17321]
BE61_29580: ABC transporter permease [K17322]
BE61_29590: ABC transporter permease [K17323]
BE61_29560: ABC transporter ATP-binding protein [K17324]
BE61_29570: ABC transporter ATP-binding protein [K17325]
ugpB (BE61_08930): sn-glycerol 3-phosphate transport system substrate-binding protein [K05813]
BE61_90640: ABC transporter substrate-binding protein [K05813]
BE61_08920: glycerol-3-phosphate ABC transporter permease protein [K05814]
BE61_08910: glycerol-3-phosphate ABC transporter membrane spanning protein [K05815]
BE61_08900: glycerol-3-phosphate ABC transporter ATP-binding protein [K05816; EC 7.6.2.10]
pstS (BE61_90190): ABC transporter phosphate-binding protein [K02040]
pstC (BE61_90180): phosphate ABC transporter permease protein [K02037]
pstA (BE61_90170): phosphate ABC transporter permease protein [K02038]
pstB (BE61_90160): phosphate ABC transporter ATP-binding protein [K02036; EC 7.3.2.1]
phoD (BE61_75230): phosphonates-binding periplasmic protein PhoD [K02044]
phoT (BE61_75210): phosphonates transport system permease protein PhoT [K02042]
phoE (BE61_75220): phosphonates transport system permease protein PhoE [K02042]
phoC (BE61_75240): phosphonates transport system nucleotide binding/ATPase protein PhoC [K02041; EC 7.3.2.2]
gltI (BE61_09750): glutamate/aspartate transport system substrate-binding protein [K10001]
BE61_54610: substrate-binding protein [K10001]
BE61_79380: ABC transporter amino-acid-binding protein [K10001]
BE61_84130: ABC transporter amino-acid-binding protein [K10001]
BE61_79410: amino acid ABC transporter permease protein [K10002]
BE61_84110: amino acid ABC transporter permease protein [K10002]
BE61_79420: amino acid ABC transporter permease protein [K10003]
BE61_84120: amino acid ABC transporter permease protein [K10003]
BE61_79400: amino acid ABC transporter ATP-binding protein [K10004; EC 7.4.2.1]
BE61_84100: amino acid ABC transporter ATP-binding protein [K10004; EC 7.4.2.1]
BE61_02910: amino acid binding protein [K09969]
BE61_55450: ABC transporter amino acid-binding protein [K09969]
BE61_75500: amino acid binding protein [K09969]
BE61_55460: amino acid ABC transporter permease protein [K09970]
BE61_75470: ABC transporter permease [K09970]
BE61_55470: amino acid ABC transporter permease protein [K09971]
BE61_75460: ABC transporter permease [K09971]
BE61_55480: amino acid ABC transporter ATP-binding protein [K09972; EC 7.4.2.1]
livK (BE61_03290): periplasmic substrate binding protein [K01999]
livK (BE61_03520): branched-chain amino acid transport system substrate-binding protein [K01999]
BE61_03570: amino acid/amide ABC transporter substrate-binding protein, HAAT family [K01999]
BE61_10760: hypothetical protein [K01999]
BE61_10770: hypothetical protein [K01999]
BE61_11020: ABC transporter ATP-binding protein [K01999]
livK (BE61_11420): branched-chain amino acid transport system substrate-binding protein [K01999]
BE61_12130: hypothetical protein [K01999]
BE61_12370: substrate-binding protein [K01999]
BE61_12470: ABC transporter substrate-binding protein [K01999]
BE61_13500: hypothetical protein [K01999]
BE61_14350: substrate-binding protein [K01999]
BE61_14460: ABC transporter substrate-binding protein [K01999]
BE61_14470: hypothetical protein [K01999]
BE61_14480: hypothetical protein [K01999]
BE61_14490: hypothetical protein [K01999]
BE61_14500: ABC transporter substrate-binding protein [K01999]
livK (BE61_16920): branched-chain amino acid transport system substrate-binding protein [K01999]
BE61_17850: hypothetical protein [K01999]
BE61_18170: hypothetical protein [K01999]
BE61_22300: hypothetical protein [K01999]
BE61_27050: ABC transporter substrate-binding protein [K01999]
BE61_27260: ABC-type branched-chain amino acid transport systems, periplasmic component [K01999]
BE61_27730: hypothetical protein [K01999]
BE61_28170: ABC transporter substrate-binding protein [K01999]
BE61_28500: hypothetical protein [K01999]
BE61_30830: amino acid/amide ABC transporter substrate-binding protein, HAAT family [K01999]
BE61_31620: extracellular ligand-binding receptor [K01999]
BE61_32840: ABC-type branched-chain amino acid transport system [K01999]
BE61_34190: ABC transporter substrate-binding protein [K01999]
BE61_34690: extracellular ligand-binding receptor [K01999]
BE61_35070: ABC-type branched-chain amino acid transporter [K01999]
BE61_35600: ABC transporter substrate-binding protein [K01999]
BE61_36590: amino acid/amide ABC transporter substrate-binding protein, HAAT family [K01999]
BE61_37220: ABC transporter substrate-binding protein [K01999]
BE61_38530: ABC transporter substrate-binding protein [K01999]
BE61_38980: ABC transporter substrate-binding protein [K01999]
BE61_40530: ABC transporter substrate-binding protein [K01999]
BE61_40660: ABC transporter substrate-binding protein [K01999]
BE61_40800: substrate-binding protein [K01999]
BE61_42710: hypothetical protein [K01999]
BE61_43350: ABC transporter substrate-binding protein [K01999]
livK (BE61_46770): substrate-binding protein [K01999]
BE61_50160: hypothetical protein [K01999]
BE61_59660: ABC transporter substrate-binding protein [K01999]
BE61_61680: substrate-binding protein [K01999]
BE61_61890: ABC transporter substrate-binding protein [K01999]
BE61_62790: amino acid/amide ABC transporter substrate-binding protein, HAAT family [K01999]
BE61_63440: ABC transporter substrate-binding protein [K01999]
BE61_64830: substrate-binding protein [K01999]
BE61_64920: branched chain amino acid ABC transporter substrate-binding protein [K01999]
BE61_65020: extracellular ligand-binding receptor [K01999]
BE61_65910: amino acid/amide ABC transporter substrate-binding protein, HAAT family [K01999]
BE61_66940: amino acid/amide ABC transporter substrate-binding protein, HAAT family [K01999]
BE61_67250: amidase expression-regulating protein [K01999]
BE61_67920: ABC transporter substrate-binding protein [K01999]
BE61_68050: ABC transporter substrate-binding protein [K01999]
BE61_69400: ABC transporter substrate-binding protein [K01999]
BE61_69440: ABC transporter substrate-binding protein [K01999]
BE61_70660: extracellular ligand-binding receptor [K01999]
BE61_70840: amino acid/amide ABC transporter substrate-binding protein, HAAT family [K01999]
BE61_71220: ABC transporter amino acid-binding protein [K01999]
BE61_72540: amino acid/amide ABC transporter substrate-binding protein, HAAT family [K01999]
BE61_72830: ABC transporter substrate-binding protein [K01999]
BE61_73180: hypothetical protein [K01999]
BE61_75400: ABC transporter substrate-binding protein [K01999]
BE61_75720: amino acid/amide ABC transporter substrate-binding protein, HAAT family [K01999]
BE61_77210: ABC transporter substrate-binding protein [K01999]
BE61_78030: ABC transporter substrate-binding protein [K01999]
BE61_85290: ABC-type branched-chain amino acid transport system [K01999]
BE61_86800: substrate-binding component of ABC transporter [K01999]
BE61_86960: ABC transporter substrate-binding protein [K01999]
BE61_86980: extracellular ligand-binding receptor [K01999]
BE61_90410: ABC transporter substrate-binding protein [K01999]
BE61_90490: branched chain amino acid transport system substrate binding protein [K01999]
livH (BE61_11410): branched-chain amino acid transport system permease protein [K01997]
BE61_13450: ABC transporter permease [K01997]
BE61_14390: ABC transporter permease [K01997]
BE61_14520: ABC transporter permease [K01997]
BE61_16830: high-affinity branched-chain amino acid transport system permease protein LivH [K01997]
BE61_27060: ABC transporter permease [K01997]
BE61_27270: branched-chain amino acid ABC-type transport system, permease components [K01997]
BE61_27740: ABC transporter permease [K01997]
BE61_28480: ABC transporter ATP-binding protein [K01997]
BE61_30810: amino acid/amide ABC transporter membrane protein 1, HAAT family [K01997]
BE61_36600: amino acid/amide ABC transporter membrane protein 1, HAAT family [K01997]
BE61_37370: ABC transporter permease [K01997]
BE61_38540: ABC transporter permease [K01997]
BE61_38990: ABC transporter permease [K01997]
BE61_40550: ABC transporter permease [K01997]
BE61_40670: ABC transporter permease [K01997]
BE61_43400: ABC transporter permease [K01997]
BE61_61880: ABC transporter permease [K01997]
BE61_62760: amino acid/amide ABC transporter membrane protein 1, HAAT family [K01997]
BE61_65890: amino acid/amide ABC transporter membrane protein 1, HAAT family [K01997]
BE61_66910: amino acid/amide ABC transporter membrane protein 1, HAAT family [K01997]
BE61_69430: ABC transporter permease [K01997]
BE61_70650: inner-membrane translocator [K01997]
BE61_70830: amino acid/amide ABC transporter membrane protein 1, HAAT family [K01997]
BE61_71210: amino acid ABC transporter permease protein [K01997]
BE61_72550: amino acid/amide ABC transporter membrane protein 1, HAAT family [K01997]
BE61_72820: ABC transporter permease [K01997]
BE61_75700: amino acid/amide ABC transporter membrane protein 1, HAAT family [K01997]
BE61_85300: inner-membrane translocator [K01997]
BE61_86790: permease component of ABC transporter [K01997]
BE61_90400: ABC transporter permease [K01997]
livG (BE61_11400): branched-chain amino acid transport system ATP-binding protein [K01995]
BE61_13460: ABC transporter permease [K01998]
BE61_14380: ABC transporter ATP-binding/permease protein [K01995]
BE61_14510: ABC transporter permease [K01998]
BE61_16840: high-affinity branched-chain amino acid transport system permease protein LivM [K01998]
BE61_27280: ABC-type branched-chain amino acid transport system, permease component [K01998]
BE61_27750: ABC transporter ATP-binding/permease protein [K01995]
BE61_28470: ABC transporter ATP-binding protein [K01998]
BE61_30820: amino acid/amide ABC transporter membrane protein 2, HAAT family [K01998]
BE61_36610: amino acid/amide ABC transporter membrane protein 2, HAAT family [K01995]
BE61_37380: ABC transporter permease [K01998]
BE61_38550: ABC transporter permease [K01998]
BE61_39000: ABC transporter permease [K01998]
BE61_40540: ABC transporter permease [K01998]
BE61_40680: ABC transporter permease [K01998]
BE61_43390: ABC transporter permease [K01998]
BE61_61870: ABC transporter permease [K01998]
BE61_62780: amino acid/amide ABC transporter membrane protein 2, HAAT family [K01998]
BE61_65900: amino acid/amide ABC transporter membrane protein 2, HAAT family [K01998]
BE61_66900: amino acid/amide ABC transporter membrane protein 2, HAAT family [K01998]
BE61_69420: ABC transporter permease [K01998]
BE61_70640: high-affinity branched-chain amino acid transport ATP-binding protein BraF [K01995]
BE61_70820: amino acid/amide ABC transporter membrane protein 2, HAAT family [K01998]
BE61_71200: amino acid ABC transporter permease protein [K01998]
BE61_72560: amino acid/amide ABC transporter membrane protein 2, HAAT family [K01998]
BE61_75710: ABC transporter permease [K01998]
BE61_85310: inner-membrane translocator [K01998]
BE61_86780: permease component of ABC transporter [K01998]
BE61_90390: ABC transporter permease [K01998]
BE61_13470: ABC transporter ATP-binding protein [K01995]
BE61_14540: ABC transporter ATP-binding protein [K01995]
BE61_16850: amino acid ABC transporter ATP-binding protein [K01995]
BE61_27290: ABC-type branched-chain amino acid transport systems, ATPase component [K01995]
BE61_28460: ABC transporter permease [K01995]
BE61_30800: amino acid/amide ABC transporter ATP-binding protein 1, HAAT family [K01995]
BE61_37350: ABC transporter ATP-binding protein [K01995]
BE61_38570: ABC transporter ATP-binding protein [K01995]
BE61_39010: ABC transporter ATP-binding protein [K01995]
BE61_40580: ABC transporter ATP-binding protein [K01995]
BE61_40690: ABC transporter ATP-binding protein [K01995]
BE61_43380: ABC transporter ATP-binding protein [K01995]
BE61_61910: ABC transporter ATP-binding protein [K01995]
BE61_62750: amino acid/amide ABC transporter ATP-binding protein 1, HAAT family [K01995]
BE61_65870: amino acid/amide ABC transporter ATP-binding protein 1, HAAT family [K01995]
BE61_66930: amino acid/amide ABC transporter ATP-binding protein 1, HAAT family [K01995]
BE61_70810: ABC transporter ATP-binding protein [K01995]
BE61_71190: amino acid ABC transporter ATP-binding protein [K01995]
BE61_72570: amino acid/amide ABC transporter ATP-binding protein 1, HAAT family [K01995]
BE61_72810: ABC transporter ATP-binding protein [K01995]
BE61_75680: ABC transporter ATP-binding protein [K01995]
BE61_85320: ABC transporter ATP-binding protein [K01995]
BE61_86770: ATP-binding ABC transporter [K01995]
BE61_90380: ABC transporter ATP-binding protein [K01995]
livF (BE61_11390): branched-chain amino acid transport system ATP-binding protein [K01996]
BE61_13480: ABC transporter ATP-binding protein [K01996]
BE61_14370: ABC transporter ATP-binding protein [K01996]
BE61_14530: ABC transporter ATP-binding protein [K01996]
BE61_16860: amino acid ABC transporter ATP-binding protein [K01996]
BE61_27090: ABC transporter ATP-binding protein [K01996]
BE61_27300: ABC transporter ATP-binding protein [K01996]
BE61_30840: amino acid/amide ABC transporter ATP-binding protein 2, HAAT family [K01996]
BE61_36620: amino acid/amide ABC transporter ATP-binding protein 2, HAAT family [K01996]
BE61_37360: ABC transporter ATP-binding protein [K01996]
BE61_38580: ABC transporter ATP-binding protein [K01996]
BE61_39020: ABC transporter ATP-binding protein [K01996]
BE61_40520: ABC transporter substrate-binding protein [K01996]
BE61_40700: ABC transporter ATP-binding protein [K01996]
BE61_61900: ABC transporter ATP-binding protein [K01996]
BE61_62800: amino acid/amide ABC transporter ATP-binding protein 2, HAAT family [K01996]
BE61_65880: amino acid/amide ABC transporter ATP-binding protein 2, HAAT family [K01996]
BE61_66920: amino acid/amide ABC transporter ATP-binding protein 2, HAAT family [K01996]
BE61_70630: high-affinity branched-chain amino acid transport protein [K01996]
BE61_70800: ABC transporter ATP-binding protein [K01996]
BE61_71180: amino acid ABC transporter ATP-binding protein [K01996]
BE61_72580: amino acid/amide ABC transporter ATP-binding protein 2, HAAT family [K01996]
BE61_72800: ABC transporter ATP-binding protein [K01996]
BE61_75670: ABC transporter substrate-binding protein [K01996]
BE61_85330: ABC transporter ATP-binding protein [K01996]
BE61_86760: ATP-binding component of ABC transporter [K01996]
BE61_90370: ABC transporter ATP-binding protein [K01996]
BE61_27870: hypothetical protein [K02073]
BE61_28080: lipoprotein YaeC family [K02073]
BE61_28090: D-methionine ABC transporter protein [K02073]
BE61_28120: ABC-type metal ion transport system, periplasmic component/surface antigen [K02073]
BE61_28060: ABC transporter permease protein [K02072]
BE61_28050: D-and L-methionine ABC transporter ATP-binding protein [K02071]
BE61_11690: nitrile hydratase regulator [K11959]
BE61_11700: nitrile hydratase regulator [K11959]
BE61_11730: ABC transporter substrate-binding protein [K11959]
BE61_62250: amino acid/amide ABC transporter substrate-binding protein, HAAT family [K11959]
livK (BE61_67080): aliphatic amidase expression-regulating protein [K11959]
BE61_67400: ABC transporter substrate-binding protein [K11959]
BE61_89670: ABC transporter substrate-binding protein [K11959]
BE61_11720: ABC transporter permease [K11960]
livH (BE61_67070): branched-chain amino acid ABC transporter permease [K11960]
BE61_67210: ABC transporter permease [K11960]
BE61_67390: ABC transporter permease [K11960]
BE61_89660: ABC transporter permease [K11960]
BE61_11740: ABC transporter permease [K11961]
livM (BE61_67060): branched-chain amino acid ABC transporter permease [K11961]
BE61_67200: ABC transporter permease [K11961]
BE61_67380: ABC transporter permease [K11961]
BE61_89650: ABC transporter permease [K11961]
BE61_11750: ABC transporter ATP-binding protein [K11962]
livG (BE61_67050): branched-chain amino acid ABC transporter ATP-binding protein [K11962]
BE61_67190: ABC transporter ATP-binding protein [K11962]
BE61_67370: ABC transporter ATP-binding protein [K11962]
BE61_89640: ABC transporter ATP-binding protein [K11962]
BE61_11760: ABC transporter ATP-binding protein [K11963]
livF (BE61_67040): branched-chain amino acid ABC transporter ATP-binding protein [K11963]
BE61_67180: ABC transporter ATP-binding protein [K11963]
BE61_67360: ABC transporter ATP-binding protein [K11963]
BE61_89630: ABC transporter ATP-binding protein [K11963]
BE61_89910: ABC transporter substrate-binding protein [K13893]
BE61_89920: ABC transporter substrate-binding protein [K13893]
BE61_89900: ABC transporter permease [K13894]
BE61_89890: ABC transporter permease [K13895]
BE61_89880: ABC transporter ATP-binding protein [K13896]
BE61_40360: hypothetical protein [K09690]
BE61_40370: ATP binding component of ABC-transporter [K09691; EC 7.5.2.14]
BE61_59630: O-antigen export system ATP-binding protein homolog [K09691; EC 7.5.2.14]
nodJ (BE61_77910): nodulation protein NodJ [K09694]
nodI (BE61_77920): transporter of Nod factors NodI [K09695]
BE61_54130: ABC transporter permease [K09808]
BE61_54140: ABC transporter ATP-binding protein [K09810; EC 7.6.2.-]
ccmD (BE61_05780): heme exporter protein D [K02196]
ccmC (BE61_05770): heme exporter protein C [K02195]
ccmB (BE61_05760): heme exporter protein B [K02194]
ccmA (BE61_05750): heme exporter protein A [K02193; EC 7.6.2.5]
BE61_61290: permease [K07091]
BE61_61300: permease [K11720]
lptB (BE61_08780): lipopolysaccharide export system ATP-binding protein [K06861; EC 7.5.2.5]
ftsX (BE61_18140): cell division transport system permease protein [K09811]
ftsE (BE61_18130): cell division transport system ATP-binding protein [K09812]
BE61_40890: ABC transporter HlyB/MsbA family [K11085; EC 7.5.2.6]
hlyB (BE61_04270): type I secretion system ABC transporter, HlyB family [K11004]
BE61_68980: ATP-binding cassette, subfamily B [K11004]
BE61_64130: ABC transporter HlyB/MsbA family [K24821]
BE61_66720: type I secretion system ATPase, LssB family [K12541]
BE61_06620: alkaline protease secretion ATP-binding protein [K12536]
BE61_13640: ABC transporter HlyB/MsbA family [K12536]
BE61_64020: ABC transporter HlyB/MsbA family [K12536]
BE61_66620: type I secretion system ABC transporter, PrtD family [K12536]
yddA (BE61_06360): ABC transporter ATP-binding protein [K02471]
BE61_29650: ABC transporter [K02471]
BE61_83530: ATP-binding protein [K02471]
BE61_84840: ABC transporter permease [K02471]
